One subsystem of EMBL GEMs Helcococcus sueciensis DSM 17243, a genome-scale metabolic model of Helcococcus sueciensis DSM 17243: 55 reactions and 29 genes.
The model file names no subsystems; reactions are grouped by the subsystem or pathway that their identifiers have in BiGG, VMH, KEGG or MetaCyc, so a group may be only a fragment of its pathway.

- Dethiobiotin + 2 Sulfur <=> Biotin + Hydrogen sulfide in the cytosol. Biotin synthase (EC 2.8.1.6), no gene assigned.
- 7,8-Dihydrofolate + H+ + NADPH <=> NADP+ + 5,6,7,8-Tetrahydrofolate in the cytosol. Dihydrofolate reductase (EC 1.5.1.3), encoded by WP_027348536.1.
- D-Erythrose 4-phosphate + H2O + NAD+ <=> 4-Phospho-D-erythronate + 2 H+ + NADH in the cytosol. Erythrose 4-phosphate dehydrogenase (EC 1.2.1.72), encoded by WP_027348152.1.
- 4-Phospho-D-erythronate + NAD+ <=> H+ + NADH + 2-Oxo-3-hydroxy-4-phosphobutanoate in the cytosol. Erythronate 4-phosphate (4per) dehydrogenase (EC 1.1.1.290), no gene assigned.
- L-Glutamate + 2-Oxo-3-hydroxy-4-phosphobutanoate <=> 2-Oxoglutarate + O-Phospho-4-hydroxy-L-threonine in the cytosol. O-Phospho-4-hydroxy-L-threonine:2-oxoglutarate aminotransferase (EC 2.6.1.52), no gene assigned.
- H2O + O-Phospho-4-hydroxy-L-threonine => 4-Hydroxy-L-threonine + Phosphate in the cytosol. 4-Hydroxy-L-threonine synthase (EC 4.2.3.1), no gene assigned.
- 1-deoxy-D-xylulose 5-phosphate + NAD+ + O-Phospho-4-hydroxy-L-threonine => CO2 + H+ + 2 H2O + NADH + Pyridoxine 5'-phosphate + Phosphate in the cytosol. Pyridoxine 5'-phosphate synthase, encoded by WP_027347565.1.
- H2O + Pyridoxine 5'-phosphate => Phosphate + Pyridoxine in the cytosol. Pyridoxine 5-phosphate phosphatase (EC 3.1.3.74), encoded by WP_027347629.1 or WP_084510037.1.
- Oxidized glutathione + H+ + NADPH <=> 2 Reduced glutathione + NADP+ in the cytosol. Glutathione oxidoreductase (EC 1.8.1.7), no gene assigned.
- ATP + GTP => AMP + Guanosine 3'-diphosphate 5'-triphosphate + H+ in the cytosol. GTP diphosphokinase (EC 2.7.6.5), encoded by WP_027347383.1.
- Guanosine 3'-diphosphate 5'-triphosphate + H2O => GTP + Diphosphate in the cytosol. Guanosine 3'-diphosphate 5'-triphosphate 3'-diphosphatase (EC 3.1.7.2), no gene assigned.
- 4-Methyl-5-(2-hydroxyethyl)-thiazole + ATP => 4-Methyl-5-(2-phosphoethyl)-thiazole + ADP + H+ in the cytosol. Hydroxyethylthiazole kinase (EC 2.7.1.50), no gene assigned.
- 2-Methyl-4-amino-5-hydroxymethylpyrimidine diphosphate + 4-Methyl-5-(2-phosphoethyl)-thiazole + H+ => Diphosphate + Thiamin monophosphate in the cytosol. Thiamine-phosphate diphosphorylase (EC 2.5.1.3), no gene assigned.
- ATP + Thiamin monophosphate => ADP + Thiamine diphosphate in the cytosol. Thiamine-phosphate kinase (EC 2.7.4.16), no gene assigned.
- 4-Amino-5-hydroxymethyl-2-methylpyrimidine + ATP => 4-Amino-2-methyl-5-phosphomethylpyrimidine + ADP + H+ in the cytosol. Hydroxymethylpyrimidine kinase (ATP) (EC 2.7.1.49), encoded by WP_027348265.1.
- 4-Amino-2-methyl-5-phosphomethylpyrimidine + ATP => 2-Methyl-4-amino-5-hydroxymethylpyrimidine diphosphate + ADP in the cytosol. Phosphomethylpyrimidine kinase (EC 2.7.4.7), encoded by WP_027348265.1.
- Isopentenyl diphosphate <=> Dimethylallyl diphosphate in the cytosol. Isopentenyl-diphosphate D-isomerase (EC 5.3.3.2), encoded by WP_027348037.1 or WP_027348542.1.
- Dimethylallyl diphosphate + Isopentenyl diphosphate => Geranyl diphosphate + Diphosphate in the cytosol. Dimethylallyltranstransferase (EC 2.5.1.1), encoded by WP_027347366.1.
- Geranyl diphosphate + Isopentenyl diphosphate => Farnesyl diphosphate + Diphosphate in the cytosol. Geranyltranstransferase (EC 2.5.1.10), encoded by WP_027347366.1.
- Farnesyl diphosphate + 5 Isopentenyl diphosphate => All-trans-Octaprenyl diphosphate + 5 Diphosphate in the cytosol. Octaprenyl pyrophosphate synthase (EC 2.5.1.90), no gene assigned.
- 1,4-Dihydroxy-2-naphthoate + All-trans-Octaprenyl diphosphate => 2-Demethylmenaquinone 8 + CO2 + H+ + Diphosphate in the cytosol. 1,4-dihydroxy-2-naphthoate octaprenyltransferase, no gene assigned.
- 2-Demethylmenaquinone 8 + S-Adenosyl-L-methionine => S-Adenosyl-L-homocysteine + H+ + Menaquinone 8 in the cytosol. S-adenosylmethione:2-demethylmenaquinone methyltransferase, encoded by WP_027347995.1.
- Farnesyl diphosphate + 8 Isopentenyl diphosphate => 8 Diphosphate + Undecaprenyl diphosphate in the cytosol. Undecaprenyl diphosphate synthase (EC 2.5.1, 2.5.1.31, 2.5.1.), encoded by WP_027347323.1.
- H2O + NAD+ => AMP + 2 H+ + NMN in the cytosol. NAD diphosphatase (EC 3.6.1.9), encoded by WP_027348515.1.
- ATP + H+ + NMN => NAD+ + Diphosphate in the cytosol. Nicotinamide-nucleotide adenylyltransferase (EC 2.7.7.18), encoded by WP_034596048.1.
- ATP + NAD+ => ADP + H+ + NADP+ in the cytosol. NAD kinase (EC 2.7.1.23), encoded by WP_084509962.1.
- H2O + NADP+ => NAD+ + Phosphate in the cytosol. NADP phosphatase (EC 3.1.3.-), no gene assigned.
- ATP + Deamino-NAD+ + Ammonium => AMP + H+ + NAD+ + Diphosphate in the cytosol. NAD synthase (nh3) (EC 6.3.1.5), encoded by WP_027348164.1 or WP_027348256.1.
- H2O + Nicotinamide => Nicotinate + Ammonium in the cytosol. Nicotinamidase (EC 3.5.1.19), no gene assigned.
- O-Succinylbenzoyl-CoA => CoA + 1,4-Dihydroxy-2-naphthoate in the cytosol. Naphthoate synthase (EC 4.1.3.36), no gene assigned.
- ATP + H+ + Octanoate (n-C8:0) => AMP + Octanoate (protein bound) + Diphosphate in the cytosol. Octanoate non-lipoylated apo domain ligase, encoded by WP_027348095.1.
- [4Fe-4S] iron-sulfur cluster + 2 S-Adenosyl-L-methionine + H+ + NAD+ + Octanoate (protein bound) => [2Fe-2S] iron-sulfur cluster + 2 5'-Deoxyadenosine + 2 Fe2+ + Lipoate (protein bound) + 2 L-Methionine + NADH in the cytosol. Lipoate synthase, no gene assigned.
- [2Fe-2S] iron-sulfur cluster + S-Adenosyl-L-methionine + Dethiobiotin => [2Fe-1S] desulfurated iron-sulfur cluster + Biotin + 5'-Deoxyadenosine + H+ + L-Methionine in the cytosol. Biotin synthase, no gene assigned.
- [2Fe-1S] desulfurated iron-sulfur cluster + IscS with bound sulfur + IscU scaffold protein => 4 H+ + IscS sulfur acceptor protein + IscU with bound [2Fe-2S] cluster in the cytosol. ISC [2Fe-2S] regeneration, encoded by WP_027348050.1 and WP_027348255.1.
- L-Cysteine + IscS sulfur acceptor protein => L-Alanine + IscS with bound sulfur in the cytosol. ISC Cysteine desulfuration, encoded by WP_027348255.1.
- L-Alanine + Pyridoxal 5'-phosphate => Pyridoxamine 5'-phosphate + Pyruvate in the cytosol. Alanine transaminase, encoded by WP_027347379.1.
- H2O + O2 + Pyridoxamine 5'-phosphate => Hydrogen peroxide + Ammonium + Pyridoxal 5'-phosphate in the cytosol. Pyridoxamine 5'-phosphate oxidase (EC 1.4.3.5), no gene assigned.
- D-Alanine + Pyridoxal 5'-phosphate => Pyridoxamine 5'-phosphate + Pyruvate in the cytosol. D-alanine transaminase, encoded by WP_027347379.1.
- Glyceraldehyde 3-phosphate + H+ + Pyruvate => CO2 + 1-deoxy-D-xylulose 5-phosphate in the cytosol. 1-deoxy-D-xylulose 5-phosphate synthase (EC 2.2.1.7), no gene assigned.
- H2O + Pyridoxal 5'-phosphate => Phosphate + Pyridoxal in the cytosol. Pyridoxal 5-phosphate phosphatase (EC 3.1.3.74), encoded by WP_027347629.1 or WP_084510037.1 or WP_084510082.1.
- ATP + Pyridoxal => ADP + H+ + Pyridoxal 5'-phosphate in the cytosol. Pyridoxal kinase (EC 2.7.1.35), no gene assigned.
- FADH2 + 2 Fe2+ + 2 IscS with bound sulfur + IscU with bound [2Fe-2S] cluster => FAD + 6 H+ + 2 IscS sulfur acceptor protein + IscU with two bound [2Fe-2S] clusters in the cytosol. ISC [2Fe-2S] Synthesis II, encoded by WP_027348050.1 and WP_027348255.1.
- FADH2 + 2 H+ + IscU with two bound [2Fe-2S] clusters => FAD + IscU with bound [4Fe-4S] cluster in the cytosol. ISC [4Fe-4S] Reduction, encoded by WP_027348050.1 or (WP_027348050.1 and WP_027348255.1).
- 4 H+ + IscU with bound [4Fe-4S] cluster => [4Fe-4S] iron-sulfur cluster + IscU scaffold protein in the cytosol. ISC [4Fe-4S] Transfer, encoded by WP_027348050.1 and WP_027348255.1.
- 4 H+ + IscU with bound [2Fe-2S] cluster => [2Fe-2S] iron-sulfur cluster + IscU scaffold protein in the cytosol. ISC [2Fe-2S] Transfer, encoded by WP_027348050.1 and WP_027348255.1.
- 5'-Deoxyadenosine + H2O => 5'-deoxyribose + Adenine in the cytosol. 5'-deoxyadenosine nuclosidase, no gene assigned.
- ATP + (R)-Pantothenate => D-4'-Phosphopantothenate + ADP + H+ in the cytosol. Pantothenate kinase (EC 2.7.1.33), encoded by WP_027347413.1 or WP_027347668.1.
- D-4'-Phosphopantothenate + CTP + L-Cysteine => N-((R)-4-Phosphopantothenoyl)-L-cysteine + CMP + H+ + Diphosphate in the cytosol. Phosphopantothenate-cysteine ligase (EC 6.3.2.5), encoded by WP_027348190.1.
- N-((R)-4-Phosphopantothenoyl)-L-cysteine + H+ => CO2 + Pantetheine 4'-phosphate in the cytosol. Phosphopantothenoylcysteine decarboxylase (EC 4.1.1.36), encoded by WP_027348190.1.
- ATP + H+ + Pantetheine 4'-phosphate => Dephospho-CoA + Diphosphate in the cytosol. Pantetheine-phosphate adenylyltransferase (EC 2.7.7.3), encoded by WP_027347714.1.
- ATP + Dephospho-CoA => ADP + CoA + H+ in the cytosol. Dephospho-CoA kinase (EC 2.7.1.24), encoded by WP_034595927.1.
- ATP + Riboflavin => ADP + FMN + H+ in the cytosol. Riboflavin kinase (EC 2.7.1.26), encoded by WP_027347312.1.
- ATP + FMN + H+ => FAD + Diphosphate in the cytosol. FMN adenylyltransferase (EC 2.7.7.2), encoded by WP_027347312.1.
- FMN + H+ + NADH => Reduced FMN + NAD+ in the cytosol. FMN reductase (EC 1.5.1.42), encoded by WP_027348319.1.
- FMN + H+ + NADPH => Reduced FMN + NADP+ in the cytosol. FMN reductase (EC 1.5.1.39), encoded by WP_027348319.1.

Genes: WP_027347379.1, WP_027347995.1, WP_027348536.1, WP_027347366.1, WP_034595927.1, WP_027348152.1, WP_027347312.1, WP_027348319.1, WP_027347383.1, WP_027348265.1, WP_027348050.1, WP_027348255.1, WP_027348037.1, WP_027348542.1, WP_027348515.1, WP_084509962.1, WP_027348164.1, WP_027348256.1, WP_034596048.1, WP_027348095.1, WP_027347565.1, WP_027347629.1, WP_084510037.1, WP_027347413.1, WP_027347668.1, WP_027348190.1, WP_027347714.1, WP_084510082.1, WP_027347323.1

Subsystem: Cofactor and Prosthetic Group Biosynthesis